One subsystem of AGORA2 Neisseria meningitidis ATCC 13091, a genome-scale metabolic model of Neisseria meningitidis ATCC 13091, version 2.01: 107 reactions and 107 genes.
Reactions are grouped by the subsystem they have in other AGORA2 strains.

1. Demand for ATP, Cytosolic
   ATP + H2O → ADP + H+ + phosphate  (cytoplasm)
   MetaNetX MNXR892

2. DNA replication
   → DNA replication  (cytoplasm)
   Genes: unknown gene and HMPREF0602_RS104120 and HMPREF0602_RS110755 and HMPREF0602_RS104600 and HMPREF0602_RS111005 and HMPREF0602_RS111470 and (HMPREF0602_RS108040 or HMPREF0602_RS1000000114665) and HMPREF0602_RS107715 and (HMPREF0602_RS1000000115315 or HMPREF0602_RS107510) and HMPREF0602_RS106975 and unknown gene and HMPREF0602_RS107005 and HMPREF0602_RS106560 and unknown gene and HMPREF0602_RS111175 and HMPREF0602_RS112055 and HMPREF0602_RS106210 and HMPREF0602_RS110535 and HMPREF0602_RS104000 and (HMPREF0602_RS110840 or HMPREF0602_RS113020) and unknown gene and HMPREF0602_RS106215 and unknown gene

3. Protein biosynthesis
   → Protein biosynthesis  (cytoplasm)
   Genes: HMPREF0602_RS104465 and HMPREF0602_RS106205 and HMPREF0602_RS104440 and HMPREF0602_RS104445 and HMPREF0602_RS113365 and HMPREF0602_RS110225 and HMPREF0602_RS104635 and HMPREF0602_RS112420 and HMPREF0602_RS107800 and unknown gene and HMPREF0602_RS104535 and HMPREF0602_RS104435 and HMPREF0602_RS104410 and HMPREF0602_RS106235 and HMPREF0602_RS110875 and HMPREF0602_RS104530 and HMPREF0602_RS104525 and HMPREF0602_RS104365 and HMPREF0602_RS110240 and HMPREF0602_RS104430 and HMPREF0602_RS104325 and (HMPREF0602_RS105955 or HMPREF0602_RS108730) and HMPREF0602_RS104415 and HMPREF0602_RS104470 and HMPREF0602_RS104500 and HMPREF0602_RS106170 and HMPREF0602_RS110675 and HMPREF0602_RS110230 and HMPREF0602_RS104480 and unknown gene and HMPREF0602_RS104940 and HMPREF0602_RS105040 and HMPREF0602_RS113375 and HMPREF0602_RS104385 and HMPREF0602_RS104425 and HMPREF0602_RS104395 and HMPREF0602_RS104455 and HMPREF0602_RS107780 and HMPREF0602_RS104390 and HMPREF0602_RS108395 and HMPREF0602_RS106515 and HMPREF0602_RS112065 and HMPREF0602_RS106070 and HMPREF0602_RS104355 and HMPREF0602_RS107195 and HMPREF0602_RS105985 and HMPREF0602_RS104485 and HMPREF0602_RS113360 and HMPREF0602_RS0103405 and (HMPREF0602_RS01000000114185 or HMPREF0602_RS108725) and HMPREF0602_RS104450 and HMPREF0602_RS110380 and HMPREF0602_RS104460 and HMPREF0602_RS105260 and HMPREF0602_RS106075 and HMPREF0602_RS104405 and HMPREF0602_RS104370 and HMPREF0602_RS105465 and HMPREF0602_RS107180 and HMPREF0602_RS104475 and HMPREF0602_RS104420 and HMPREF0602_RS109465 and HMPREF0602_RS110390 and HMPREF0602_RS104505 and HMPREF0602_RS111015 and HMPREF0602_RS107790 and HMPREF0602_RS113380 and HMPREF0602_RS107815 and HMPREF0602_RS106500 and HMPREF0602_RS111440 and HMPREF0602_RS0103025 and HMPREF0602_RS0103320 and HMPREF0602_RS110375 and HMPREF0602_RS0103090 and HMPREF0602_RS112435 and HMPREF0602_RS105470 and HMPREF0602_RS104400

4. RNA transcription
   → RNA transcription  (cytoplasm)
   Genes: unknown gene and HMPREF0602_RS107610 and HMPREF0602_RS107185 and unknown gene and HMPREF0602_RS106200 and HMPREF0602_RS111180 and unknown gene and HMPREF0602_RS104520 and HMPREF0602_RS104515 and HMPREF0602_RS111840 and unknown gene and HMPREF0602_RS109730 and HMPREF0602_RS104360

Boundary reactions, cytoplasm, leaves the system: 4-Hydroxy-benzyl alcohol; 5-Methylthio-D-ribose; glycolaldehyde.

Boundary reactions, cytoplasm, both ways: 4,5-dihydroxy-2,3-pentanedione; Produced biomass.

Boundary reactions, extracellular, both ways: meso-2,6-Diaminoheptanedioate; 4-Aminobenzoate; 7-Aminoclonazepam; Acetate; N-acetyl-D-glucosamine; Adenine; L-alanine; 7-Amino Nitrozepam; Arbutin; L-asparagine; L-aspartate; calcium(2+); Cadmium; L-cysteinylglycine; Chloramphenicol; Choline; Chloride; Carbon dioxide; Co2+; Cu2+; L-cysteine; Clonazepam; Fe2+; Fe3+; Folate; Formate; D-Fructose; D-Galactose; galactitol; D-Glucosamine; glycolaldehyde; D-glucose; L-glutamine; L-glutamate; Glycine; Glycerol; Reduced glutathione; proton; Water; Hydrogen sulfide; Hexadecanoate (n-C16:0); Hg2+; L-histidine; Hypoxanthine; L-isoleucine; potassium; D-lactate; L-lactate; L-leucine; L-lysine; Maltose; D-Mannose; D-Methionine; L-methionine; L-methionine-R-sulfoxide; L-Methionine Sulfoxide; magnesium; Mn2+; D-Mannitol; Menaquinone 7; Nitrous oxide; Sodium; Nicotinate; Nicotinamide; Nitrosochloramphenicol; Ammonium; Nitric oxide; Nitrazepam, Benzalin, Neozepam; O2; octadecanoate (n-C18:0); Lead; L-phenylalanine; Protoheme; hydrogenphosphate; (R)-Pantothenate; Diphosphate; L-proline; Putrescine; Salicin; D-glucitol; L-serine; Siroheme; sulfate; Spermidine; Succinate; Sucrose; Thiamin; L-threonine; Thymidine; Trehalose; L-tryptophan; thiosulfate(2-); tetradecanoate (n-C14:0); uracil; Urea; L-valine; Xanthine; Zinc.

Subsystem: Exchange/demand reaction